Putrescine biosynthesis via agmatine pathway in Moellerella wisconsensis ATCC 35017

Class: Amine and polyamine biosynthesis. Proteins placed by automatic annotation (unreviewed entries).

Sub-pathway: putrescine from agmatine
Step 1 of 1: agmatinase (EC 3.5.3.11). Genes: speB (M992_1344, A0A0N0IAN8)
  agmatine + H2O = urea + putrescine [RHEA:13929]
